Organism: Duganella guangzhouensis. Proteins placed by automatic annotation (unreviewed entries).

Sub-pathway: 2-hydroxy-3-oxobutyl phosphate from D-ribulose 5-phosphate
Step 1 of 1: 3,4-dihydroxy-2-butanone-4-phosphate synthase (EC 4.1.99.12). Genes: ribB (GJ699_29075, A0A6I2L8F6), ribB (GJ699_30675, A0A6I2LB52)
  D-ribulose 5-phosphate = (2S)-2-hydroxy-3-oxobutyl phosphate + formate + H(+) [RHEA:18457]

Sub-pathway: 5-amino-6-(D-ribitylamino)uracil from GTP
Step 1 of 4: GTP cyclohydrolase II (EC 3.5.4.25). Genes: ribA (GJ699_29430, A0A6I2L7G1)
  GTP + 4 H2O = 2,5-diamino-6-hydroxy-4-(5-phosphoribosylamino)-pyrimidine + formate + 2 phosphate + 3 H(+) [RHEA:23704]
Step 2 of 4: diaminohydroxyphosphoribosylaminopyrimidine deaminase (EC 3.5.4.26); 5-amino-6-(5-phosphoribosylamino)uracil reductase (EC 1.1.1.193). Genes: ribD (GJ699_30665, A0A6I2L7Y4)
  2,5-diamino-6-hydroxy-4-(5-phosphoribosylamino)-pyrimidine + H2O + H(+) = 5-amino-6-(5-phospho-D-ribosylamino)uracil + NH4(+) [RHEA:21868]
  5-amino-6-(5-phospho-D-ribitylamino)uracil + NADP(+) = 5-amino-6-(5-phospho-D-ribosylamino)uracil + NADPH + H(+) [RHEA:17845]

Sub-pathway: riboflavin from 2-hydroxy-3-oxobutyl phosphate and 5-amino-6-(D-ribitylamino)uracil
Step 1 of 2: 6,7-dimethyl-8-ribityllumazine synthase (EC 2.5.1.78). Genes: ribH (GJ699_30680, A0A6I2L8B9)
  (2S)-2-hydroxy-3-oxobutyl phosphate + 5-amino-6-(D-ribitylamino)uracil = 6,7-dimethyl-8-(1-D-ribityl)lumazine + phosphate + 2 H2O + H(+) [RHEA:26152]

Pathway: riboflavin biosynthesis (cofactor biosynthesis) in Duganella guangzhouensis.
